One subsystem of EMBL GEMs Microbacterium oxydans BEL4b, a genome-scale metabolic model of Microbacterium oxydans BEL4b: 104 reactions and 89 genes.
The model file names no subsystems; reactions are grouped by the subsystem or pathway that their identifiers have in BiGG, VMH, KEGG or MetaCyc, so a group may be only a fragment of its pathway.

1. Acyl-carrier protein synthase, EC 2.7.8.7
   Apoprotein + CoA => Acyl carrier protein + H+ + Adenosine 3',5'-bisphosphate  (cytosol)
   Genes: WP_045279286.1

2. 4-aminobenzoate synthase, EC 4.1.3.38
   4-amino-4-deoxychorismate => 4-Aminobenzoate + H+ + Pyruvate  (cytosol)
   Genes: WP_045279522.1 or WP_045280248.1

3. Dihydropteroate synthase, EC 2.5.1.15
   4-Aminobenzoate + 6-hydroxymethyl-dihydropterin pyrophosphate => Dihydropteroate + Diphosphate  (cytosol)
   Genes: WP_045278996.1

4. Dihydrofolate synthase, EC 6.3.2.17
   ATP + Dihydropteroate + L-Glutamate => ADP + 7,8-Dihydrofolate + H+ + Phosphate  (cytosol)
   Genes: WP_045280023.1

5. Dihydrofolate reductase, EC 1.5.1.3
   7,8-Dihydrofolate + H+ + NADPH <=> NADP+ + 5,6,7,8-Tetrahydrofolate  (cytosol)
   Genes: WP_045278203.1 or WP_045280488.1

6. 1-deoxy-D-xylulose 5-phosphate synthase, EC 2.2.1.7
   Glyceraldehyde 3-phosphate + H+ + Pyruvate => CO2 + 1-deoxy-D-xylulose 5-phosphate  (cytosol)
   Genes: WP_045280194.1

7. 1-deoxy-D-xylulose reductoisomerase, EC 1.1.1.267
   1-deoxy-D-xylulose 5-phosphate + H+ + NADPH => 2-C-methyl-D-erythritol 4-phosphate + NADP+  (cytosol)
   Genes: WP_045280540.1

8. 2-C-methyl-D-erythritol 4-phosphate cytidylyltransferase, EC 2.7.7.60
   2-C-methyl-D-erythritol 4-phosphate + CTP + H+ => 4-(cytidine 5'-diphospho)-2-C-methyl-D-erythritol + Diphosphate  (cytosol)

9. 4-(cytidine 5'-diphospho)-2-C-methyl-D-erythritol kinase, EC 2.7.1.148
   4-(cytidine 5'-diphospho)-2-C-methyl-D-erythritol + ATP => 2-phospho-4-(cytidine 5'-diphospho)-2-C-methyl-D-erythritol + ADP + H+  (cytosol)
   Genes: WP_045279695.1

10. 2-C-methyl-D-erythritol 2,4-cyclodiphosphate synthase, EC 4.6.1.12
   2-phospho-4-(cytidine 5'-diphospho)-2-C-methyl-D-erythritol => 2-C-methyl-D-erythritol 2,4-cyclodiphosphate + CMP  (cytosol)
   Genes: WP_052679076.1

11. 2C-methyl-D-erythritol 2,4 cyclodiphosphate dehydratase
   2-C-methyl-D-erythritol 2,4-cyclodiphosphate + NADH => 1-hydroxy-2-methyl-2-(E)-butenyl 4-diphosphate + H2O + NAD+  (cytosol)
   Genes: WP_045280536.1

12. 1-hydroxy-2-methyl-2-(E)-butenyl 4-diphosphate reductase (dmpp), EC 1.17.1.2
   H+ + 1-hydroxy-2-methyl-2-(E)-butenyl 4-diphosphate + NADH => Dimethylallyl diphosphate + H2O + NAD+  (cytosol)
   Genes: WP_045279988.1 or WP_045280962.1

13. Dimethylallyltranstransferase, EC 2.5.1.1
   Dimethylallyl diphosphate + Isopentenyl diphosphate => Geranyl diphosphate + Diphosphate  (cytosol)
   Genes: WP_045278766.1 or WP_045279582.1 or WP_045279944.1

14. Geranyltranstransferase, EC 2.5.1.10
   Geranyl diphosphate + Isopentenyl diphosphate => Farnesyl diphosphate + Diphosphate  (cytosol)
   Genes: WP_045278766.1 or WP_045279944.1 or WP_045280963.1

15. Octaprenyl pyrophosphate synthase, EC 2.5.1.90
   Farnesyl diphosphate + 5 Isopentenyl diphosphate => All-trans-Octaprenyl diphosphate + 5 Diphosphate  (cytosol)
   Genes: WP_045278766.1

16. 1,4-dihydroxy-2-naphthoate octaprenyltransferase
   1,4-Dihydroxy-2-naphthoate + All-trans-Octaprenyl diphosphate => 2-Demethylmenaquinone 8 + CO2 + H+ + Diphosphate  (cytosol)
   Genes: WP_045278808.1

17. Isopentenyl-diphosphate D-isomerase, EC 5.3.3.2
   Isopentenyl diphosphate <=> Dimethylallyl diphosphate  (cytosol)
   Genes: WP_045279583.1

18. 1-hydroxy-2-methyl-2-(E)-butenyl 4-diphosphate reductase (ipdp), EC 1.17.1.2
   H+ + 1-hydroxy-2-methyl-2-(E)-butenyl 4-diphosphate + NADH => H2O + Isopentenyl diphosphate + NAD+  (cytosol)
   Genes: WP_045279988.1 or WP_045280962.1

19. Pyridoxine 5'-phosphate synthase
   1-deoxy-D-xylulose 5-phosphate + NAD+ + O-Phospho-4-hydroxy-L-threonine => CO2 + H+ + 2 H2O + NADH + Pyridoxine 5'-phosphate + Phosphate  (cytosol)

20. Pyridoxine 5'-phosphate oxidase, EC 1.4.3.5
   O2 + Pyridoxine 5'-phosphate => Hydrogen peroxide + Pyridoxal 5'-phosphate  (cytosol)
   Genes: WP_045280102.1

21. Pyridoxal 5-phosphate phosphatase, EC 3.1.3.74
   H2O + Pyridoxal 5'-phosphate => Phosphate + Pyridoxal  (cytosol)
   Genes: WP_045278215.1 or WP_045278221.1 or WP_045280228.1

22. Pyridoxal kinase, EC 2.7.1.35
   ATP + Pyridoxal => ADP + H+ + Pyridoxal 5'-phosphate  (cytosol)
   Genes: WP_045280228.1

23. Pyridoxine 5-phosphate phosphatase, EC 3.1.3.74
   H2O + Pyridoxine 5'-phosphate => Phosphate + Pyridoxine  (cytosol)
   Genes: WP_045278215.1 or WP_045278221.1 or WP_045280228.1

24. Pyridoxine kinase, EC 2.7.1.35
   ATP + Pyridoxine => ADP + H+ + Pyridoxine 5'-phosphate  (cytosol)
   Genes: WP_045280228.1

25. S-adenosylmethione:2-demthylmenaquinole methyltransferase (menaquinone 8), EC 2.1.1.163
   2-Demethylmenaquinol 8 + S-Adenosyl-L-methionine => S-Adenosyl-L-homocysteine + H+ + Menaquinol 8  (cytosol)
   Genes: WP_045279200.1 or WP_045280436.1

26. Aspartate 1-decarboxylase, EC 4.1.1.15
   L-Aspartate + H+ => Beta-Alanine + CO2  (cytosol)
   Genes: WP_045280232.1

27. Pantothenate synthase, EC 6.3.2.1
   Beta-Alanine + ATP + (R)-Pantoate => AMP + H+ + (R)-Pantothenate + Diphosphate  (cytosol)

28. Pantothenate kinase, EC 2.7.1.33
   ATP + (R)-Pantothenate => D-4'-Phosphopantothenate + ADP + H+  (cytosol)
   Genes: WP_045279284.1

29. Phosphopantothenate-cysteine ligase, EC 6.3.2.5
   D-4'-Phosphopantothenate + CTP + L-Cysteine => N-((R)-4-Phosphopantothenoyl)-L-cysteine + CMP + H+ + Diphosphate  (cytosol)
   Genes: WP_045278240.1

30. Phosphopantothenoylcysteine decarboxylase, EC 4.1.1.36
   N-((R)-4-Phosphopantothenoyl)-L-cysteine + H+ => CO2 + Pantetheine 4'-phosphate  (cytosol)
   Genes: WP_045278240.1

31. Pantetheine-phosphate adenylyltransferase, EC 2.7.7.3
   ATP + H+ + Pantetheine 4'-phosphate => Dephospho-CoA + Diphosphate  (cytosol)
   Genes: WP_045280409.1

32. Dephospho-CoA kinase, EC 2.7.1.24
   ATP + Dephospho-CoA => ADP + CoA + H+  (cytosol)
   Genes: WP_045279989.1

33. L-aspartate oxidase
   L-Aspartate + Ubiquinone-8 => H+ + Iminoaspartate + Ubiquinol-8  (cytosol)
   Genes: WP_045280737.1

34. Quinolinate synthase, EC 2.5.1.72
   Dihydroxyacetone phosphate + Iminoaspartate => 2 H2O + Phosphate + Quinolinate  (cytosol)
   Genes: WP_045280736.1

35. Nicotinate-nucleotide diphosphorylase (carboxylating), EC 2.4.2.19
   2 H+ + 5-Phospho-alpha-D-ribose 1-diphosphate + Quinolinate => CO2 + Nicotinate D-ribonucleotide + Diphosphate  (cytosol)
   Genes: WP_045280738.1

36. L-aspartate oxidase
   L-Aspartate + Menaquinone 8 => H+ + Iminoaspartate + Menaquinol 8  (cytosol)
   Genes: WP_045280737.1

37. L-aspartate oxidase, EC 1.5.99
   L-Aspartate + Fumarate => H+ + Iminoaspartate + Succinate  (cytosol)
   Genes: WP_045280737.1

38. L-aspartate oxidase, EC 1.4.3.16
   L-Aspartate + O2 => H+ + Hydrogen peroxide + Iminoaspartate  (cytosol)
   Genes: WP_045280737.1

39. 3,4-Dihydroxy-2-butanone-4-phosphate synthase, EC 4.1.99.12
   D-Ribulose 5-phosphate => 3,4-dihydroxy-2-butanone 4-phosphate + Formate + H+  (cytosol)
   Genes: WP_045277549.1 or WP_045278418.1

40. Riboflavin synthase, EC 2.5.1.78
   4-(1-D-Ribitylamino)-5-aminouracil + 3,4-dihydroxy-2-butanone 4-phosphate => 6,7-Dimethyl-8-(1-D-ribityl)lumazine + 2 H2O + Phosphate  (cytosol)
   Genes: WP_045277548.1 and WP_045277550.1

41. Riboflavin synthase, EC 2.5.1.9
   2 6,7-Dimethyl-8-(1-D-ribityl)lumazine => 4-(1-D-Ribitylamino)-5-aminouracil + Riboflavin  (cytosol)
   Genes: WP_045277548.1 and WP_045277550.1

42. Riboflavin kinase, EC 2.7.1.26
   ATP + Riboflavin => ADP + FMN + H+  (cytosol)
   Genes: WP_045278715.1 or WP_045280523.1

43. FMN adenylyltransferase, EC 2.7.7.2
   ATP + FMN + H+ => FAD + Diphosphate  (cytosol)
   Genes: WP_045278715.1 or WP_045280523.1

44. FMN reductase, EC 1.5.1.42
   FMN + H+ + NADH => Reduced FMN + NAD+  (cytosol)
   Genes: WP_045278138.1 or WP_045279678.1 or WP_045280502.1 or WP_082071572.1

45. FMN reductase, EC 1.5.1.39
   FMN + H+ + NADPH => Reduced FMN + NADP+  (cytosol)
   Genes: WP_045278138.1 or WP_045279678.1 or WP_045280502.1

46. Erythrose 4-phosphate dehydrogenase, EC 1.2.1.72
   D-Erythrose 4-phosphate + H2O + NAD+ <=> 4-Phospho-D-erythronate + 2 H+ + NADH  (cytosol)

47. Erythronate 4-phosphate (4per) dehydrogenase, EC 1.1.1.290
   4-Phospho-D-erythronate + NAD+ <=> H+ + NADH + 2-Oxo-3-hydroxy-4-phosphobutanoate  (cytosol)
   Genes: WP_045277788.1

48. O-Phospho-4-hydroxy-L-threonine:2-oxoglutarate aminotransferase, EC 2.6.1.52
   L-Glutamate + 2-Oxo-3-hydroxy-4-phosphobutanoate <=> 2-Oxoglutarate + O-Phospho-4-hydroxy-L-threonine  (cytosol)
   Genes: WP_045279570.1

49. 2-oxoglutarate decarboxylase, EC 4.1.1.71
   2-Oxoglutarate + H+ + Thiamine diphosphate => CO2 + Succinate semialdehyde-thiamin diphosphate anion  (cytosol)
   Genes: WP_045278771.1

50. 2-succinyl-6-hydroxy-2,4-cyclohexadiene 1-carboxylate synthase
   Isochorismate + Succinate semialdehyde-thiamin diphosphate anion => 2-Succinyl-6-hydroxy-2,4-cyclohexadiene-1-carboxylate + Pyruvate + Thiamine diphosphate  (cytosol)
   Genes: WP_045278771.1

51. O-succinylbenzoate-CoA synthase, EC 4.2.1.113
   2-Succinyl-6-hydroxy-2,4-cyclohexadiene-1-carboxylate => H2O + O-Succinylbenzoate  (cytosol)
   Genes: WP_045278592.1 or WP_045279197.1

52. O-succinylbenzoate-CoA ligase, EC 6.2.1.26
   ATP + CoA + O-Succinylbenzoate => AMP + Diphosphate + O-Succinylbenzoyl-CoA  (cytosol)
   Genes: WP_045279199.1

53. Naphthoate synthase, EC 4.1.3.36
   O-Succinylbenzoyl-CoA => CoA + 1,4-Dihydroxy-2-naphthoate  (cytosol)
   Genes: WP_045279198.1

54. Thiamin pyrophosphatase, EC 3.6.1.15
   H2O + Thiamine diphosphate => H+ + Phosphate + Thiamin monophosphate  (cytosol)
   Genes: WP_052679100.1

55. Thiamine-phosphate kinase, EC 2.7.4.16
   ATP + Thiamin monophosphate => ADP + Thiamine diphosphate  (cytosol)
   Genes: WP_045280412.1

56. FAD reductase, EC 1.5.1.45
   FAD + H+ + NADH => FADH2 + NAD+  (cytosol)
   Genes: WP_045279811.1

57. GDP diphosphokinase, EC 2.7.6.5
   ATP + GDP => AMP + H+ + Guanosine 3',5'-bis(diphosphate)  (cytosol)

58. Guanosine-3',5'-bis(diphosphate) 3'-diphosphatase, EC 3.1.7.2
   H2O + Guanosine 3',5'-bis(diphosphate) => GDP + Diphosphate  (cytosol)
   Genes: WP_045280797.1

59. Glutathione oxidoreductase, EC 1.8.1.7
   Oxidized glutathione + H+ + NADPH <=> 2 Reduced glutathione + NADP+  (cytosol)

60. Formaldehyde glutathione ligase (spontaneous), EC 4.4.1.22
   Formaldehyde + Reduced glutathione <=> Hydroxymethylglutathione  (cytosol)
   Genes: none (spontaneous)

61. Formaldehyde dehydrogenase, EC 1.1.1, 1.1.1.284
   Hydroxymethylglutathione + NAD+ <=> S-Formylglutathione + H+ + NADH  (cytosol)
   Genes: WP_045278108.1

62. S-Formylglutathione hydralase, EC 3.1.2.12
   S-Formylglutathione + H2O => Formate + Reduced glutathione + H+  (cytosol)

63. GTP cyclohydrolase I, EC 3.5.4.16
   GTP + H2O => 2-Amino-4-hydroxy-6-(erythro-1,2,3-trihydroxypropyl)dihydropteridine triphosphate + Formate + H+  (cytosol)

64. Dihydroneopterin triphosphate pyrophosphatase, EC 3.6.1.67
   2-Amino-4-hydroxy-6-(erythro-1,2,3-trihydroxypropyl)dihydropteridine triphosphate + H2O => Dihydroneopterin monophosphate + H+ + Diphosphate  (cytosol)
   Genes: WP_045277489.1 or WP_045278568.1 or WP_045279897.1 or WP_082071578.1

65. Dihydroneopterin monophosphate dephosphorylase, EC 3.6.1.-
   Dihydroneopterin monophosphate + H2O => Dihydroneopterin + Phosphate  (cytosol)
   Genes: WP_045277489.1 or WP_082071578.1

66. Dihydroneopterin aldolase reversible, EC 4.1.2.25
   Dihydroneopterin <=> 6-hydroxymethyl dihydropterin + Glycolaldehyde  (cytosol)
   Genes: WP_045278997.1

67. 6-hydroxymethyl-dihydropterin pyrophosphokinase, EC 2.7.6.3
   6-hydroxymethyl dihydropterin + ATP => 6-hydroxymethyl-dihydropterin pyrophosphate + AMP + H+  (cytosol)
   Genes: WP_045278998.1

68. GTP cyclohydrolase II (25drapp), EC 3.5.4.25
   GTP + 3 H2O => 2,5-Diamino-6-(ribosylamino)-4-(3H)-pyrimidinone 5'-phosphate + Formate + 2 H+ + Diphosphate  (cytosol)
   Genes: WP_045278418.1

69. Diaminohydroxyphosphoribosylaminopryrimidine deaminase (25drapp), EC 3.5.4.26
   2,5-Diamino-6-(ribosylamino)-4-(3H)-pyrimidinone 5'-phosphate + H+ + H2O => 5-Amino-6-(5'-phosphoribosylamino)uracil + Ammonium  (cytosol)
   Genes: WP_045277547.1

70. 5-amino-6-(5-phosphoribosylamino)uracil reductase, EC 1.1.1.193
   5-Amino-6-(5'-phosphoribosylamino)uracil + H+ + NADPH => 5-Amino-6-(5'-phosphoribitylamino)uracil + NADP+  (cytosol)

71. Pyrimidine phosphatase, EC 3.1.3.-
   5-Amino-6-(5'-phosphoribitylamino)uracil + H2O => 4-(1-D-Ribitylamino)-5-aminouracil + Phosphate  (cytosol)

72. GTP diphosphokinase, EC 2.7.6.5
   ATP + GTP => AMP + Guanosine 3'-diphosphate 5'-triphosphate + H+  (cytosol)
   Genes: WP_045278009.1 or WP_045280241.1

73. Guanosine 3'-diphosphate 5'-triphosphate 3'-diphosphatase, EC 3.1.7.2
   Guanosine 3'-diphosphate 5'-triphosphate + H2O => GTP + Diphosphate  (cytosol)
   Genes: WP_045280797.1

74. Hydroxyethylthiazole kinase, EC 2.7.1.50
   4-Methyl-5-(2-hydroxyethyl)-thiazole + ATP => 4-Methyl-5-(2-phosphoethyl)-thiazole + ADP + H+  (cytosol)
   Genes: WP_045279811.1

75. Thiamine-phosphate diphosphorylase, EC 2.5.1.3
   2-Methyl-4-amino-5-hydroxymethylpyrimidine diphosphate + 4-Methyl-5-(2-phosphoethyl)-thiazole + H+ => Diphosphate + Thiamin monophosphate  (cytosol)
   Genes: WP_045279812.1

76. Hydroxymethylpyrimidine kinase (ATP), EC 2.7.1.49
   4-Amino-5-hydroxymethyl-2-methylpyrimidine + ATP => 4-Amino-2-methyl-5-phosphomethylpyrimidine + ADP + H+  (cytosol)
   Genes: WP_045279812.1 or WP_045280228.1

77. Phosphomethylpyrimidine kinase, EC 2.7.4.7
   4-Amino-2-methyl-5-phosphomethylpyrimidine + ATP => 2-Methyl-4-amino-5-hydroxymethylpyrimidine diphosphate + ADP  (cytosol)
   Genes: WP_045279812.1

78. 2-Methyl-4-amino-5-hydroxymethylpyrimidine diphosphatase
   2-Methyl-4-amino-5-hydroxymethylpyrimidine diphosphate + H2O => 4-Amino-2-methyl-5-phosphomethylpyrimidine + H+ + Phosphate  (cytosol)
   Genes: WP_052679100.1

79. Isochorismate synthase, EC 5.4.4.2
   Chorismate <=> Isochorismate  (cytosol)
   Genes: WP_045278769.1

80. Isochorismatase, EC 3.3.2.1
   H2O + Isochorismate => 2,3-Dihydro-2,3-dihydroxybenzoate + Pyruvate  (cytosol)

81. 2,3-dihydro-2,3-dihydroxybenzoate dehydrogenase, EC 1.3.1.28
   2,3-Dihydro-2,3-dihydroxybenzoate + NAD+ <=> 2,3-Dihydroxybenzoate + H+ + NADH  (cytosol)
   Genes: WP_045277643.1 or WP_045278068.1

82. 2,3-dihydroxybenzoate adenylate synthase, EC 2.7.7.58
   2,3-Dihydroxybenzoate + ATP + H+ => (2,3-Dihydroxybenzoyl)adenylate + Diphosphate  (cytosol)

83. Enterochelin synthase
   3 (2,3-Dihydroxybenzoyl)adenylate + 3 L-seryl-AMP => 6 AMP + Enterochelin + 6 H+  (cytosol)

84. 3-methyl-2-oxobutanoate hydroxymethyltransferase, EC 2.1.2.11
   3-Methyl-2-oxobutanoate + H2O + 5,10-Methylenetetrahydrofolate => 2-Dehydropantoate + 5,6,7,8-Tetrahydrofolate  (cytosol)

85. 2-dehydropantoate 2-reductase, EC 1.1.1.169
   2-Dehydropantoate + H+ + NADPH => NADP+ + (R)-Pantoate  (cytosol)
   Genes: WP_045278464.1 or WP_045280448.1

86. NAD diphosphatase, EC 3.6.1.9
   H2O + NAD+ => AMP + 2 H+ + NMN  (cytosol)
   Genes: WP_045280361.1 or WP_045280693.1

87. NAD kinase, EC 2.7.1.23
   ATP + NAD+ => ADP + H+ + NADP+  (cytosol)
   Genes: WP_045279894.1

88. NAD synthase (nh3), EC 6.3.1.5
   ATP + Deamino-NAD+ + Ammonium => AMP + H+ + NAD+ + Diphosphate  (cytosol)
   Genes: WP_045279159.1

89. Nicotinamidase, EC 3.5.1.19
   H2O + Nicotinamide => Nicotinate + Ammonium  (cytosol)
   Genes: WP_045279513.1

90. Nicotinic acid mononucleotide pyrophosphorylase, EC 6.3.4.21
   ATP + H2O + Nicotinate + 5-Phospho-alpha-D-ribose 1-diphosphate => ADP + Nicotinate D-ribonucleotide + Phosphate + Diphosphate  (cytosol)
   Genes: WP_045279773.1

91. Ribosylnicotinamide kinase, EC 2.7.1.22
   ATP + N Ribosylnicotinamide C11H15N2O5 => ADP + H+ + NMN  (cytosol)
   Genes: WP_045279642.1

92. (L-seryl)adenylate synthase
   ATP + H+ + L-Serine <=> Diphosphate + L-seryl-AMP  (cytosol)
   Genes: WP_045279175.1

93. Coproporphyrinogen oxidase (O2 required), EC 1.3.3.3
   Coproporphyrinogen III + 2 H+ + O2 => 2 CO2 + 2 H2O + Protoporphyrinogen IX  (cytosol)
   Genes: WP_045280061.1

94. Protoporphyrinogen oxidase (aerobic), EC 1.3.3.4
   1.5 O2 + Protoporphyrinogen IX => 3 H2O + Protoporphyrin  (cytosol)
   Genes: WP_045278196.1 or WP_045280554.1

95. Ferrochelatase, EC 4.99.1.1
   Fe2+ + Protoporphyrin => 2 H+ + Protoheme  (cytosol)
   Genes: WP_045280341.1

96. Glutamate-1-semialdehyde aminotransferase, EC 5.4.3.8
   L-Glutamate 1-semialdehyde <=> 5-Amino-4-oxopentanoate  (cytosol)
   Genes: WP_045278188.1

97. Porphobilinogen synthase, EC 4.2.1.24
   2 5-Amino-4-oxopentanoate => H+ + 2 H2O + Porphobilinogen  (cytosol)
   Genes: WP_045278189.1

98. Hydroxymethylbilane synthase, EC 4.3.1.8
   H2O + 4 Porphobilinogen => Hydroxymethylbilane + 4 Ammonium  (cytosol)
   Genes: WP_045278191.1

99. Uroporphyrinogen-III synthase, EC 4.2.1.75
   Hydroxymethylbilane => H2O + Uroporphyrinogen III  (cytosol)
   Genes: WP_045278190.1

100. Uroporphyrinogen decarboxylase (uroporphyrinogen III), EC 4.1.1.37
   4 H+ + Uroporphyrinogen III => 4 CO2 + Coproporphyrinogen III  (cytosol)
   Genes: WP_045278197.1

101. Glutamyl-tRNA reductase, EC 1.2.1.70
   L-Glutamyl-tRNA(Glu) + H+ + NADPH => L-Glutamate 1-semialdehyde + NADP+ + TRNA (Glu)  (cytosol)
   Genes: WP_045278198.1

102. Glutamyl-tRNA synthetase, EC 6.1.1.24
   ATP + L-Glutamate + TRNA (Glu) => AMP + L-Glutamyl-tRNA(Glu) + Diphosphate  (cytosol)

103. Hypothetical enyme, EC 3.1.3.74
   H2O + Pyridoxamine 5'-phosphate => Phosphate + Pyridoxamine  (cytosol)
   Genes: WP_045278215.1

104. Pyridoxamine kinase, EC 2.7.1.35
   ATP + Pyridoxamine => ADP + H+ + Pyridoxamine 5'-phosphate  (cytosol)
   Genes: WP_045280228.1

Genes: WP_052679100.1, WP_045279286.1, WP_045279522.1, WP_045280248.1, WP_045279200.1, WP_045280436.1, WP_045280232.1, WP_045280737.1, WP_045279695.1, WP_045280061.1, WP_045277549.1, WP_045278418.1, WP_045277643.1, WP_045278068.1, WP_045278203.1, WP_045280488.1, WP_045280023.1, WP_045278808.1, WP_045278997.1, WP_045277547.1, WP_045278996.1, WP_045278766.1, WP_045279582.1, WP_045279944.1, WP_045279988.1, WP_045280962.1, WP_045277489.1, WP_082071578.1, WP_045278568.1, WP_045279897.1, WP_045279989.1, WP_045278464.1, WP_045280448.1, WP_045280540.1, WP_045280194.1, WP_045279811.1, WP_045278108.1, WP_045280341.1, WP_045278715.1, WP_045280523.1, WP_045278138.1, WP_045279678.1, WP_045280502.1, WP_082071572.1, WP_045278188.1, WP_045280797.1, WP_045278198.1, WP_045280963.1, WP_045278009.1, WP_045280241.1, WP_045278191.1, WP_045279812.1, WP_045280228.1, WP_045278998.1, WP_045278215.1, WP_045278769.1, WP_045279583.1, WP_045280536.1, WP_052679076.1, WP_045280361.1, WP_045280693.1, WP_045279894.1, WP_045279159.1, WP_045279773.1, WP_045279513.1, WP_045280738.1, WP_045279198.1, WP_045279570.1, WP_045278771.1, WP_045280102.1, WP_045278221.1, WP_045277788.1, WP_045279284.1, WP_045278189.1, WP_045278240.1, WP_045278196.1, WP_045280554.1, WP_045280409.1, WP_045280736.1, WP_045277548.1, WP_045277550.1, WP_045279642.1, WP_045279175.1, WP_045279199.1, WP_045278592.1, WP_045279197.1, WP_045280412.1, WP_045278190.1, WP_045278197.1

Subsystem: Cofactor and Prosthetic Group Biosynthesis